One subsystem of EMBL GEMs Nocardia vinacea NBRC 16497, a genome-scale metabolic model of Nocardia vinacea NBRC 16497: 6 reactions and 8 genes.
The model file names no subsystems; reactions are grouped by the subsystem or pathway that their identifiers have in BiGG, VMH, KEGG or MetaCyc, so a group may be only a fragment of its pathway.

- 3-(4-Hydroxyphenyl)pyruvate + O2 => CO2 + Homogentisate in the cytosol. 4 Hydroxyphenylpyruvateoxygen oxidoreductase (EC 1.13.11.27), encoded by WP_040695840.1.
- O2 + Homogentisate => H+ + 4 Maleylacetoacetate in the cytosol. Homogentisateoxygen 1 2 oxidoreductase  decyclizing (EC 1.13.11.5), encoded by WP_040699622.1.
- 4 Maleylacetoacetate => 4 Fumarylacetoacetate in the cytosol. Maleylacetoacetate isomerase (EC 5.2.1.2), no gene assigned.
- H2O + 4 Fumarylacetoacetate => Acetoacetate + Fumarate + H+ in the cytosol. Fumarylacetoacetase (EC 3.7.1.2), encoded by WP_040699626.1 or WP_051183418.1.
- 2-Hydroxyhepta-2-4-dienedioate <=> 2-Oxohept-3-ene-1,7-dioate in the cytosol. 2-hydroxyhepta-2,4-diene-1,7-dioate isomerase, encoded by WP_040691008.1 or WP_040699094.1.
- H2O + 2-Oxohept-3-ene-1,7-dioate => 2,4-Dihydroxyhept-2-enedioate in the cytosol. 2-oxo-hept-3-ene-1,7-dioate hydratase (EC 4.2.1.-), encoded by WP_040686234.1 or WP_040693658.1.

Genes: WP_040695840.1, WP_040699626.1, WP_051183418.1, WP_040699622.1, WP_040691008.1, WP_040699094.1, WP_040686234.1, WP_040693658.1

Subsystem: Tyrosine metabolism